EMBL GEMs Photobacterium profundum SS9, a genome-scale metabolic model of Photobacterium profundum SS9: subsystems with one or two reactions
The model file names no subsystems; reactions are grouped by the subsystem or pathway that their identifiers have in BiGG, VMH, KEGG or MetaCyc, so a group may be only a fragment of its pathway.

Aromatic Acid Breakdown
1. HPA permease
   H+ [periplasm] + 3 Hydroxyphenylacetic acid [periplasm] => H+ [cytosol] + 3 Hydroxyphenylacetic acid [cytosol]
   Genes: WP_011218857.1
2. HPA monooxygenase, EC 1.14.14.9
   H+ + Nicotinamide adenine dinucleotide - reduced + O2 + 3 Hydroxyphenylacetic acid => H2O + Nicotinamide adenine dinucleotide + 3-4-Dihydroxyphenylacetate  (cytosol)

Benzoate degradation
1. 3-oxoadipyl-CoA thiolase, EC 2.3.1.174
   Coenzyme A + 3-Oxoadipyl-CoA => Acetyl-CoA + Succinyl-CoA  (cytosol)
   Genes: WP_041395467.1

Urea cycle and metabolism of amino groups
1. 4-Aminobutyraldehyde:NAD+ oxidoreductase, EC 1.2.1.3
   4-Aminobutanal + H2O + Nicotinamide adenine dinucleotide phosphate => 4-Aminobutanoate + 2 H+ + Nicotinamide adenine dinucleotide phosphate - reduced  (cytosol)
   Genes: WP_011218462.1 or WP_011220395.1

Galactose metabolism
1. 6-phospho-beta-galactosidase
   H2O + Lactose-6-phosphate => D-Glucose + D-Galactose 6-phosphate  (cytosol)
   Genes: WP_041395550.1
2. Galactose-6-phosphate isomerase
   D-Galactose 6-phosphate <=> D-Tagatose 6-phosphate  (cytosol)

Vitamins & Cofactor Biosynthesis
1. [acyl-carrier-protein] phosphodiesterase, EC 3.1.4.14
   Acyl carrier protein + H2O => Apoprotein + H+ + Pantetheine 4'-phosphate  (cytosol)
   Genes: WP_011221953.1

Propanoate metabolism
1. Acetyl-CoA synthase (propionate), EC 6.2.1.17
   ATP + Coenzyme A + Propionate (n-C3:0) => AMP + Propanoyl-CoA + Diphosphate  (cytosol)
   Genes: WP_041394888.1
2. (S)-Methylmalonate semialdehyde:NAD+ oxidoreductase (CoA-propanoylating), EC 1.2.1.27
   Coenzyme A + Nicotinamide adenine dinucleotide + (S)-Methylmalonate semialdehyde => CO2 + Nicotinamide adenine dinucleotide - reduced + Propanoyl-CoA  (cytosol)
   Genes: WP_011220560.1 or WP_041395168.1

IMP Biosynthesis
1. Phosphoribosylaminoimidazole carboxylase, EC 4.1.1.21
   5-amino-1-(5-phospho-D-ribosyl)imidazole + CO2 <=> 5-amino-1-(5-phospho-D-ribosyl)imidazole-4-carboxylate + H+  (cytosol)
   Genes: WP_041394595.1

ARG transport
1. Arginine/ornithine antiporter
   Ornithine [cytosol] + L-Arginine [extracellular space] <=> L-Arginine [cytosol] + Ornithine [extracellular space]
   Genes: WP_011218308.1

Respiratory chain
1. BC10 new
   2 H+ [cytosol] + 2 Ferricytochrome c-553 [cytosol] + Menaquinol 6 [cytosol] => 4 H+ [extracellular space] + Menaquinone 6 [cytosol] + 2 Ferrocytochrome c-553 [cytosol]
2. NADPHQR
   H+ + Nicotinamide adenine dinucleotide phosphate - reduced + Menaquinone 6 => Nicotinamide adenine dinucleotide phosphate + Menaquinol 6  (cytosol)
   Genes: WP_011221675.1

Alternate Carbon and Nitrogen source, Amines and Polyamines Metabolism
1. Betaine-aldehyde dehydrogenase, EC 1.2.1.8
   Betaine aldehyde + H2O + Nicotinamide adenine dinucleotide phosphate => Glycine betaine + 2 H+ + Nicotinamide adenine dinucleotide phosphate - reduced  (cytosol)
2. CHOLINE-SULFATASE-RXN, EC 3.1.6.6
   H2O + Choline sulfate => Choline + H+ + Sulfate  (cytosol)
   Genes: WP_011220236.1

Starch and sucrose metabolism
1. Beta-glucosidase, EC 3.2.1.74
   H2O + Cellobiose => 2 D-Glucose  (cytosol)
   Genes: WP_011217248.1
2. Alpha glucosidase, EC 3.2.1.20
   H2O + Maltose => 2 D-Glucose  (cytosol)
   Genes: WP_041395663.1

ROS Detoxification
1. CCP, EC 1.11.1.5
   2 H+ + Hydrogen peroxide + 2 Ferrocytochrome c-553 => 2 H2O + 2 Ferricytochrome c-553  (cytosol)
   Genes: WP_041394856.1

Cellulose Metabolism
1. Cellobiose phosphorylase, EC 2.4.1.20
   Phosphate + Cellobiose <=> D-Glucose 1-phosphate + D-Glucose  (cytosol)
   Genes: WP_011217293.1

Other Amino Acid Metabolism
1. Choline dehydrogenase, EC 1.1.1.1
   Choline + Nicotinamide adenine dinucleotide => Betaine aldehyde + H+ + Nicotinamide adenine dinucleotide - reduced  (cytosol)
   Genes: WP_011217847.1 or WP_011219184.1 or WP_011221752.1

Nucleotides
1. Adenylate kinase
   CMP + CTP <=> 2 CDP  (cytosol)
   Genes: WP_011217769.1
2. Adenylate kinase
   CTP + DCMP <=> CDP + DCDP  (cytosol)
   Genes: WP_011217769.1

Pyrimidine metabolism
1. DCMP deaminase, EC 3.5.4.12
   DCMP + H+ + H2O <=> DUMP + Ammonium  (cytosol)
   Genes: WP_006229860.1

Riboflavin metabolism
1. GTP cyclohydrolase II
   GTP + 3 H2O => Formate + 2 H+ + Diphosphate + 2 5 Diamino 6 hydroxy 4 5 phosphoribosylamino pyrimidine  (cytosol)
   Genes: WP_011217552.1 or WP_011221494.1
2. Diaminohydroxyphosphoribosylaminopyrimidine deaminase
   H+ + H2O + 2 5 Diamino 6 hydroxy 4 5 phosphoribosylamino pyrimidine => 5-Amino-6-(5'-phosphoribosylamino)uracil + Ammonium  (cytosol)
   Genes: WP_011220531.1 or WP_011221681.1

Tetrahydrobiopterin
1. 6,7-dihydropteridine reductase, EC 1.5.1.34
   H+ + Nicotinamide adenine dinucleotide - reduced + 6,7-Dihydrobiopterin => Nicotinamide adenine dinucleotide + Tetrahydrobiopterin  (cytosol)

Valine, leucine and isoleucine degradation
1. 3-hydroxyacyl-CoA dehydratase (3-hydroxyisobutyryl-CoA) (mitochondria), EC 4.2.1.17
   H2O + 2-Methylprop-2-enoyl-CoA => (S)-3-Hydroxyisobutyryl-CoA  (cytosol)

Wood Ljungadhl Pathway
1. Formate Dehydrogenase(Ferredoxin dependent)
   CO2 + H+ + Ferredoxin (reduced form 4:2) => Formate + Ferredoxin (oxidized form 4:2)  (cytosol)
   Genes: WP_041395041.1

Phosphate and sulfur
1. FmnRD dependent monooxygenase  methanesulfonate
   Methanesulfonate + O2 + Flavin mononucleotide reduced => Formaldehyde + FMN + H+ + H2O + Sulfite  (cytosol)
2. Sulfite reductase  NADPH2, EC 1.8.1.2
   4 H+ + 3 Nicotinamide adenine dinucleotide phosphate - reduced + Sulfite => 3 H2O + Hydrogen sulfide + 3 Nicotinamide adenine dinucleotide phosphate  (cytosol)
   Genes: WP_011216837.1

Energy Metabolism
1. Quinon:iron(III) oxidoreductase
   2 Fe3+ [extracellular space] + Ubiquinol [cytosol] => 2 Fe2+ [extracellular space] + 2 H+ [extracellular space] + Ubiquinone [cytosol]

Iron uptake and metabolism
1. Flavodoxin reductase (NADPH)
   2 Flavodoxin semi oxidized + Nicotinamide adenine dinucleotide phosphate - reduced => 2 Flavodoxin reduced + H+ + Nicotinamide adenine dinucleotide phosphate  (cytosol)
   Genes: (WP_011217053.1 and WP_011217339.1) or (WP_011217053.1 and WP_011217781.1)

Membrane bioenergetics
1. FMN reductase  NADPH dependent
   FMN + H+ + Nicotinamide adenine dinucleotide phosphate - reduced => Nicotinamide adenine dinucleotide phosphate + Flavin mononucleotide reduced  (cytosol)
   Genes: WP_041394400.1

Glucan Metabolism
1. Glucan hydrolysis by beta-1,4- and beta-1,3 glucosidase
   3 H2O + Beta-1,3/1,4-glucan (Barley, n=4, Glc beta1->3,4 Glc) => 4 D-Glucose  (cytosol)
   Genes: WP_011217248.1
2. Glucan hydrolysis by beta-1,4- and beta-1,3 glucosidase
   5 H2O + Beta-1,3/1,4-glucan (Barley, n=6, Glc beta1->3,4 Glc) => 6 D-Glucose  (cytosol)
   Genes: WP_011217248.1

Putative Transporters
1. 4-aminobutyrate/glutamate antiport
   4-Aminobutanoate [cytosol] + L-Glutamate [extracellular space] <=> L-Glutamate [cytosol] + 4-Aminobutanoate [extracellular space]
   Genes: WP_041395496.1
2. 3-phenylpropionate transport via proton symport, reversible
   H+ [extracellular space] + Phenylpropanoate [extracellular space] <=> H+ [cytosol] + Phenylpropanoate [cytosol]
   Genes: WP_041394836.1

Glyoxylate Metabolism
1. Glyoxalate carboligase, EC 4.1.1.47
   2 Glyoxylate + H+ => 2-Hydroxy-3-oxopropanoate + CO2  (cytosol)
   Genes: WP_011218950.1
2. Glycerate kinase, EC 2.7.1.31
   ATP + (R)-Glycerate => 3-Phospho-D-glycerate + ADP + H+  (cytosol)
   Genes: WP_011219750.1

Glyoxylate and dicarboxylate metabolism
1. Glycolate oxidase, EC 1.1.3.15
   Glycolate + O2 => Glyoxylate + Hydrogen peroxide  (cytosol)
   Genes: WP_011218034.1
2. Glyoxylate oxidase
   Glyoxylate + H2O + Nicotinamide adenine dinucleotide => 2 H+ + Nicotinamide adenine dinucleotide - reduced + Oxalate  (cytosol)
   Genes: WP_011218462.1 or WP_011220395.1

Calvin cycle/Pentose phosphate pathway
1. Glyoxalase I; Ni-dependent, EC 4.4.1.5
   (R)-S-Lactoylglutathione <=> Reduced glutathione + Methylglyoxal  (cytosol)
   Genes: WP_041394423.1

Glutathione metabolism
1. Glutathione peridoxase, EC 1.11.1.9
   2 Reduced glutathione + Hydrogen peroxide => Oxidized glutathione + 2 H2O  (cytosol)
   Genes: WP_041395829.1

Butanoate metabolism
1. HCO3 equilibration reaction, EC 4.2.1.1
   CO2 + H2O <=> H+ + Bicarbonate  (cytosol)
   Genes: WP_011219739.1 (can also be spontaneous)

Tyrosine metabolism
1. 2-hydroxyhepta-2,4-diene-1,7-dioate isomerase
   2-Hydroxyhepta-2-4-dienedioate <=> 2-Oxohept-3-ene-1,7-dioate  (cytosol)
   Genes: WP_011220717.1 or WP_011221103.1

Terpenoid backbone biosynthesis
1. Hydroxymethylglutaryl-CoA lyase, EC 4.1.3.4
   Hydroxymethylglutaryl CoA => Acetoacetate + Acetyl-CoA  (cytosol)
   Genes: WP_011221181.1

Laminarine Metabolism
1. Laminaribiase
   H2O + Laminaribiose => 2 D-Glucose  (cytosol)
   Genes: WP_011217248.1

Nucleotide Metabolism
1. 5-Methylcytosine aminohydrolase, EC 3.5.4.1
   H+ + H2O + 5-Methylcytosine <=> Ammonium + Thymine  (cytosol)
   Genes: WP_081470325.1

Polyprenyl Metabolism
1. 2C-methyl-D-erythritol 2,4 cyclodiphosphate dehydratase
   2-C-methyl-D-erythritol 2,4-cyclodiphosphate + H+ => 1-hydroxy-2-methyl-2-(E)-butenyl 4-diphosphate + H2O  (cytosol)
   Genes: WP_011217518.1

Inositol phosphate metabolism
1. Myo Inositol 1 phosphate synthase, EC 5.5.1.4
   D-Glucose 6-phosphate => 1D-myo-Inositol 1-phosphate  (cytosol)

Inositol Metabolism
1. Methylmalonate-semialdehyde dehydrogenase (malonic semialdehyde), EC 1.2.1.27
   Coenzyme A + Malonate semialdehyde + Nicotinamide adenine dinucleotide => Acetyl-CoA + CO2 + Nicotinamide adenine dinucleotide - reduced  (cytosol)
   Genes: WP_011220560.1

Other
1. Ammomnium proton dissociation
   H+ + Ammonia <=> Ammonium  (cytosol)
   Genes: none (spontaneous)

Biomass and maintenance functions
1. Nucleoside-triphosphatase (ATP), EC 3.6.4.9
   ATP + H2O => ADP + H+ + Phosphate  (cytosol)
   Genes: WP_011217509.1 or WP_011218217.1 or WP_011219902.1 or WP_041393888.1
2. ATP maintenance requirement, EC 3.6.1.15, 3.6.1.3, 3.6.1.5
   ATP + H2O => ADP + H+ + Phosphate  (cytosol)
   Genes: none (spontaneous)

Nitrite metabolism
1. NTRARz
   Nitrate + Reduced thioredoxin => H2O + Nitrite + Oxidized thioredoxin  (cytosol)
   Genes: WP_041394424.1

Gluconeogenesis
1. Pyruvate dehydrogenase (lipoamide), EC 1.2.4.1
   H+ + Pyruvate + Lipoamide => CO2 + S-Acetyldihydrolipoamide  (cytosol)
2. Pyruvate dehydrogenase (dihydrolipoamide) reversible, EC 2.3.1.12
   Coenzyme A + S-Acetyldihydrolipoamide <=> Acetyl-CoA + Dihydrolipoamide  (cytosol)

TCA cycle
1. Pyruvate dehydrogenase (dihydrolipoamide dehydrogenase) reversible, EC 1.8.1.4
   Nicotinamide adenine dinucleotide + Dihydrolipoamide => H+ + Nicotinamide adenine dinucleotide - reduced + Lipoamide  (cytosol)
   Genes: WP_011217084.1 or WP_011218805.1

Homogentisate Pathway
1. L-Phenylalanine,tetrahydrobiopterin:oxygen oxidoreductase (4-hydroxylating) Phenylalanine, tyrosine and tryptophan biosynthesis EC:1.14.16.1
   O2 + L-Phenylalanine + Tetrahydrobiopterin => H2O + L-Tyrosine + 6,7-Dihydrobiopterin  (cytosol)
   Genes: WP_011221225.1

Respiration
1. Polyphosphate kinase
   ATP + Diphosphate => ADP + Inorganic triphosphate  (cytosol)
   Genes: WP_011217483.1 or WP_011217488.1
2. Polyphosphate kinase
   ATP + Phosphate => ADP + Diphosphate  (cytosol)
   Genes: WP_011217483.1 or WP_011217488.1

Vitamin B6 metabolism
1. Pyridoxine oxidase, EC 1.4.3.5
   O2 + Pyridoxine => Hydrogen peroxide + Pyridoxal  (cytosol)
   Genes: WP_011219899.1

Raffinose Metabolism
1. Raffinose hydrolyzing enzyme, EC 3.2.1.26
   H2O + Raffinose => D-Fructose + Melibiose  (cytosol)
   Genes: WP_041394852.1

Alternate Carbon source
1. Raffinose hydrolase, EC 3.2.1.26
   H2O + Raffinose => D-Fructose + Melibiose  (periplasm)
   Genes: WP_041394852.1

Pentose and glucuronate interconversions
1. RBK Dr, EC 2.7.1.16, 2.7.1.47
   ATP + D-Ribulose => ADP + H+ + D-Ribulose 5-phosphate  (cytosol)
   Genes: WP_011220807.1

Fructose and mannose metabolism
1. D sorbitol dehydrogenase  D fructose producing, EC 1.1.1.15
   Nicotinamide adenine dinucleotide + D-Sorbitol => D-Fructose + H+ + Nicotinamide adenine dinucleotide - reduced  (cytosol)

Secondary transporters
1. D sorbitol transport in via proton symport
   H+ [extracellular space] + D-Sorbitol [extracellular space] => H+ [cytosol] + D-Sorbitol [cytosol]
   Genes: WP_049788900.1

Alanine, aspartate and glutamate metabolism
1. Serine-pyruvate aminotransferase, EC 2.6.1.51
   Pyruvate + L-Serine <=> L-Alanine + Hydroxypyruvate  (cytosol)
   Genes: WP_011219849.1

Oxidoreduction of electron transfer metabolites
1. Succinyl-coA reductase (NADPH), EC 1.2.1.76
   H+ + Nicotinamide adenine dinucleotide phosphate - reduced + Succinyl-CoA <=> Coenzyme A + Nicotinamide adenine dinucleotide phosphate + Succinic semialdehyde  (cytosol)
   Genes: WP_011220727.1

SUCC transport
1. Succinate transport via ABC system
   ATP [cytosol] + H2O [cytosol] + Succinate [extracellular space] => ADP [cytosol] + H+ [cytosol] + Phosphate [cytosol] + Succinate [cytosol]
   Genes: WP_011218956.1

FUM transport
1. Succinate:fumarate antiporter
   Succinate [cytosol] + Fumarate [extracellular space] <=> Fumarate [cytosol] + Succinate [extracellular space]
   Genes: WP_011217920.1 or WP_011218101.1 or WP_011220151.1

Cofactor and Prosthetic Group Metabolism
1. Hydrogen peroxide reductase (thioredoxin), EC 1.11.1.16
   Hydrogen peroxide + Reduced thioredoxin => 2 H2O + Oxidized thioredoxin  (cytosol)
   Genes: (WP_006233409.1 and WP_011219512.1) or (WP_011219512.1 and WP_011220905.1) or (WP_011219512.1 and WP_011221775.1)

Nucleotide interconversion
1. TMDSf, EC 2.1.1.45
   DUMP + Reduced FMN + 5,10-Methylenetetrahydrofolate => DTMP + FMN + 5,6,7,8-Tetrahydrofolate  (cytosol)

Thiamine metabolism
1. Thiaminase, EC 3.5.99.2
   H2O + Thiamin => 4-Amino-5-hydroxymethyl-2-methylpyrimidine + 4-Methyl-5-(2-hydroxyethyl)-thiazole + H+  (cytosol)
   Genes: WP_011220771.1

Tryptophan metabolism
1. Tryptophan transaminase, EC 2.6.1.27
   2-Oxoglutarate + L-Tryptophan <=> L-Glutamate + Indolepyruvate  (cytosol)
   Genes: WP_011216919.1 or WP_011217110.1 or WP_011220136.1 or WP_011221608.1

Nucleotides and nucleic acids
1. Uricase, EC 1.7.3.3
   2 H2O + O2 + Urate => Allantoin + CO2 + Hydrogen peroxide  (cytosol)
   Genes: WP_011218938.1 or WP_011218940.1